Ligand: CD28
Organism: Callithrix jacchus

Receptors in cell-cell communication lists:
1. CD80: listed by ConnectomeDB2025; inferred from the human pair; PMID 17953528
2. CD86: listed by ConnectomeDB2025; inferred from the human pair; PMID 7534620